A KEGG organism pathway
Organism: Chromobacterium haemolyticum (Prokaryotes > Bacteria > Betaproteobacteria > Chromobacterium)
Projected from a reference pathway through KEGG orthologs, so not all of it need apply to this organism.

[Genes]
cipD (CH06BL_42030): pathogenicity island 1 effector protein [K13287]
cipC (CH06BL_42040): cell invasion protein [K13286]
cipB (CH06BL_42050): cell invasion protein [K13285]
CH06BL_42020: hypothetical protein [K13284]
sopB_sigD (CH06BL_40220): type III secretion system effector SopB, phosphoinositide phosphatase [K13085; EC 3.1.3.78]

This pathway is Bacterial invasion of epithelial cells - Chromobacterium haemolyticum.
KEGG pathway chae05100
Class: Human Diseases > Infectious disease: bacterial
